Biosynthesis of siderophore group nonribosomal peptides - Mycolicibacterium phlei
KEGG pathway mphl01053
Organism: Mycolicibacterium phlei (Prokaryotes > Bacteria > Actinomycetota > Mycolicibacterium)
Projected from a reference pathway through KEGG orthologs, so not all of it need apply to this organism.
Only part of this genome's gene assignments is listed here.
Class: Metabolism > Metabolism of terpenoids and polyketides

Reactions:
  Chorismate <=> Isochorismate (R01717, EC 5.4.4.2). Catalysed by isochorismate synthase: dhbC (MPHLCCUG_01685).
  2,3-Dihydroxybenzoate => Enterochelin. 6 ATP + 3 2,3-Dihydroxybenzoate + 3 L-Serine <=> Enterochelin + 6 AMP + 6 Diphosphate (R07644, EC 6.3.2.14). Catalysed by enterobactin synthetase component D / holo-[acyl-carrier protein] synthase: npt (MPHLCCUG_03184).

Other genes on the map:
  dhbE (MPHLCCUG_03491): mycobactin salicyl-AMP ligase [K04787; EC 6.3.2.-]
  mbtB_2 (MPHLCCUG_03490): mycobactin phenyloxazoline synthetase [K04788]
  dhbF_2 (MPHLCCUG_03481): mycobactin peptide synthetase MbtE [K04789]
  lgrD_2 (MPHLCCUG_03482): mycobactin peptide synthetase MbtE [K04789]
  eryA_2 (MPHLCCUG_03484): mycobactin polyketide synthetase MbtC [K04790]
  eryA_1 (MPHLCCUG_03483): mycobactin polyketide synthetase MbtD [K04791]
  lgrD_1 (MPHLCCUG_03480): mycobactin peptide synthetase MbtF [K04792]
